AGORA2 Cutibacterium acnes PA 12 1 R1: Glutathione metabolism
Organism: Cutibacterium acnes PA 12 1 R1
4 reactions and 5 genes.

reaction | equation | compartment | EC | gene rule | PMID
Alanyl Aminopeptidase (Cys-Gly) | L-cysteinylglycine + H2O => L-cysteine + Glycine | cytosol | 3.4.11.1, 3.4.11.2, 3.4.11.23, 3.4.13.-, 3.4.13.18 | (Cutibacterium_acnes_PA_12_1_R1__.RAST.CDS.704 or Cutibacterium_acnes_PA_12_1_R1__.RAST.CDS.1863) or Cutibacterium_acnes_PA_12_1_R1__.RAST.CDS.739 or (Cutibacterium_acnes_PA_12_1_R1__.RAST.CDS.2139 or Cutibacterium_acnes_PA_12_1_R1__.RAST.CDS.2138) or (Cutibacterium_acnes_PA_12_1_R1__.RAST.CDS.2138 or Cutibacterium_acnes_PA_12_1_R1__.RAST.CDS.2139) | -
Gamma-Glutamylcysteine Synthetase | ATP + L-cysteine + L-glutamate => ADP + gamma-L-Glutamyl-L-cysteine + H+ + phosphate | cytosol | 6.3.2.2 | - | -
Glutathione Synthetase | ATP + gamma-L-Glutamyl-L-cysteine + Glycine => ADP + Reduced glutathione + H+ + phosphate | cytosol | 6.3.2.3 | - | -
Gamma-glutamyltransferase | L-cysteinylglycine + L-glutamate => Reduced glutathione + H2O | cytosol | 2.3.2.2 | - | -